GDP-L-fucose biosynthesis I (from GDP-D-mannose)

Organism: Cicer arietinum
Source: Plant Reactome R-CAR-1119620

Inferred computationally, by protein orthology, from the curated rice pathway; names of forms and residue numbers follow that pathway's proteins.

Parent pathway: Carbohydrate metabolism

Steps in order:

Reaction 1: GDP-mannose 4,6-dehydratase
GDP-Man [cytosol] -> H2O [cytosol] + GDP-4-dehydro-6-deoxy-D-mannose [cytoplasm]
Catalysed by: GDP-mannose 4,6-dehydratase [Golgi membrane], GDP-mannose 4,6-dehydratase activity (EC 4.2.1.47)
Where:
  GDP-Man = GDP-alpha-D-mannose(2-)
  GDP-4-dehydro-6-deoxy-D-mannose = GDP-4-dehydro-6-deoxy-alpha-D-mannose
  GDP-mannose 4,6-dehydratase = any of Homologues of UDP-glucuronate 4-epimerase (LOC_OS09G32670.1), Homologues of NAD dependent epimerase/dehydratase family domain containing protein (LOC_OS04G52730.1), Ca_01979, Homologues of NAD dependent epimerase/dehydratase family domain containing protein (LOC_OS03G16980.1), Homologues of UEL-1, Ca_01535
  Homologues of UDP-glucuronate 4-epimerase (LOC_OS09G32670.1) = any of Ca_03299, Ca_08718, Ca_11403, Ca_21583, Ca_22948
  Homologues of NAD dependent epimerase/dehydratase family domain containing protein (LOC_OS04G52730.1) = any of Ca_16745, Ca_08051
  Homologues of NAD dependent epimerase/dehydratase family domain containing protein (LOC_OS03G16980.1) = any of Ca_02960, Ca_16699, Ca_02602, Ca_03461
  Homologues of UEL-1 = any of Ca_16745, Ca_08051
Leads to: step 2

Reaction 2: GDP-L-fucose synthase
NADPH [cytosol] + GDP-4-dehydro-6-deoxy-D-mannose [cytoplasm] -> NADP+ [cytosol] + GDP-Fuc [cytosol]
Catalysed by: Ca_09443 [cytosol], GDP-L-fucose synthase activity (EC 1.1.1.271)
Where:
  GDP-Fuc = GDP-L-fucose

Members (14): Ca_01535, Ca_01979, Ca_02602, Ca_02960, Ca_03299, Ca_03461, Ca_08051, Ca_08718, Ca_09443, Ca_11403, Ca_16699, Ca_16745, Ca_21583, Ca_22948